Organism: Cardamine hirsuta
Source: MapMan bin assignment (PLAZA 5.0)

Genes assigned to this bin (3):
- CARHR112210
- CARHR143690
- CARHR247800

MapMan bin: Photosynthesis > calvin cycle > fructose 1,6-bisphosphate aldolase
Identifier: 1.2.5
Parent bin: Photosynthesis > calvin cycle
